Tricarboxylic acid cycle in Hydrococcus rivularis NIES-593

Class: Carbohydrate metabolism. Proteins placed by automatic annotation (unreviewed entries).

Sub-pathway: isocitrate from oxaloacetate
Step 1 of 2: citrate synthase (unknown stereospecificity) (EC 2.3.3.16); citrate (Si)-synthase (EC 2.3.3.1). Genes: NIES593_13505 (A0A1U7HF38)
  oxaloacetate + acetyl-CoA + H2O = citrate + CoA + H(+) [RHEA:16845]
Step 2 of 2: aconitate hydratase (EC 4.2.1.3); 2-methylisocitrate dehydratase (EC 4.2.1.99). Genes: NIES593_13325 (A0A1U7HF07)
  citrate = D-threo-isocitrate [RHEA:10336]
  (2S,3R)-3-hydroxybutane-1,2,3-tricarboxylate = 2-methyl-cis-aconitate + H2O [RHEA:17941]
